Chorismate biosynthesis in Nocardia terrae

Class: Metabolic intermediate biosynthesis. Proteins placed by automatic annotation (unreviewed entries).

Sub-pathway: chorismate from D-erythrose 4-phosphate and phosphoenolpyruvate
Step 1 of 7: 3-deoxy-7-phosphoheptulonate synthase (EC 2.5.1.54). Genes: GPX89_18345 (A0A7K1UY74), GPX89_33640 (A0A7K1V698)
  D-erythrose 4-phosphate + phosphoenolpyruvate + H2O = 7-phospho-2-dehydro-3-deoxy-D-arabino-heptonate + phosphate [RHEA:14717]
Step 2 of 7: 3-dehydroquinate synthase (EC 4.2.3.4). Genes: aroB (GPX89_11425, A0A7K1UU19)
  7-phospho-2-dehydro-3-deoxy-D-arabino-heptonate = 3-dehydroquinate + phosphate [RHEA:21968]
Step 3 of 7: 3-dehydroquinate dehydratase (EC 4.2.1.10). Genes: aroQ (GPX89_22800, A0A7K1V096)
  3-dehydroquinate = 3-dehydroshikimate + H2O [RHEA:21096]
Step 5 of 7: shikimate kinase (EC 2.7.1.71). Genes: aroK (GPX89_11430, A0A7K1UU24)
  shikimate + ATP = 3-phosphoshikimate + ADP + H(+) [RHEA:13121]
Step 6 of 7: 3-phosphoshikimate 1-carboxyvinyltransferase (EC 2.5.1.19). Genes: aroA (GPX89_27930, A0A7K1V383)
  3-phosphoshikimate + phosphoenolpyruvate = 5-O-(1-carboxyvinyl)-3-phosphoshikimate + phosphate [RHEA:21256]
Step 7 of 7: chorismate synthase (EC 4.2.3.5). Genes: aroC (GPX89_11435, A0A7K1UU66)
  5-O-(1-carboxyvinyl)-3-phosphoshikimate = chorismate + phosphate [RHEA:21020]
